Integrated stress response (ISR) signaling pathway - Penicillium psychrofluorescens
KEGG pathway ppsf04156
Organism: Penicillium psychrofluorescens (Eukaryotes > Fungi > Ascomycetes > Eurotiomycetes)
Derived from the reference map by orthology, which does not show that the pathway is active here.
Only part of this genome's gene assignments is listed here.
Class: Cellular Processes > Cell growth and death

## Genes
- PFLUO_LOCUS2097 (300787672): translation initiation factor 2 subunit 1 [K03237]
- PFLUO_LOCUS409 (300789886): translation initiation factor 2 subunit 2 [K03238]
- PFLUO_LOCUS8722 (300795032): translation initiation factor eIF-2B subunit epsilon [K03240]
- PFLUO_LOCUS1247 (300786728): translation initiation factor eIF-2B subunit gamma [K03241]
- PFLUO_LOCUS5045 (300790948): translation initiation factor eIF-2B subunit delta [K03680]
- PFLUO_LOCUS7758 (300793960): translation initiation factor eIF-2B subunit beta [K03754]
- PFLUO_LOCUS3786 (300789548): molecular chaperone DnaK [K04043]
- hsp60 (300795945): chaperonin GroEL [K04077; EC 5.6.1.7]
- phzA (300790170): serine/threonine-protein phosphatase PP1 catalytic subunit [K06269; EC 3.1.3.16]
- glcA (300793366): serine/threonine-protein phosphatase PP1 catalytic subunit [K06269; EC 3.1.3.16]
- tor (300789576): serine/threonine-protein kinase mTOR [K07203; EC 2.7.11.1]
- PFLUO_LOCUS6963 (300793077): regulatory associated protein of mTOR [K07204]
- PFLUO_LOCUS404 (300789831): glutathione-specific gamma-glutamylcyclotransferase [K07232; EC 4.3.2.7]
- PFLUO_LOCUS7722 (300793921): target of rapamycin complex subunit LST8 [K08266]
- PFLUO_LOCUS6564 (300792634): GABA(A) receptor-associated protein [K08341]
- bipA (300790589): endoplasmic reticulum chaperone BiP [K09490; EC 5.6.1.10]
- PFLUO_LOCUS76 (300793784): endoplasmic reticulum chaperone BiP [K09490; EC 5.6.1.10]
- PFLUO_LOCUS2343 (300787946): telomere length regulation protein [K11137]
- PFLUO_LOCUS9508 (300795905): TELO2-interacting protein 1 [K20403]
